Thiamine diphosphate biosynthesis in Rahnella aquatilis CIP 78.65 = ATCC 33071

Class: Cofactor biosynthesis. Proteins placed by automatic annotation (unreviewed entries).

Sub-pathway: 4-methyl-5-(2-phosphoethyl)-thiazole from 5-(2-hydroxyethyl)-4-methylthiazole
Step 1 of 1: hydroxyethylthiazole kinase (EC 2.7.1.50). Genes: thiM (Rahaq2_1134, H2IZR6)
  5-(2-hydroxyethyl)-4-methylthiazole + ATP = 4-methyl-5-(2-phosphooxyethyl)-thiazole + ADP + H(+) [RHEA:24212]

Sub-pathway: thiamine phosphate from 4-amino-2-methyl-5-diphosphomethylpyrimidine and 4-methyl-5-(2-phosphoethyl)-thiazole
Step 1 of 1: thiamine phosphate synthase (EC 2.5.1.3). Genes: thiE (Rahaq2_4236, H2IVU3)
  2-(2-carboxy-4-methylthiazol-5-yl)ethyl phosphate + 4-amino-2-methyl-5-(diphosphooxymethyl)pyrimidine + 2 H(+) = thiamine phosphate + CO2 + diphosphate [RHEA:47848]
  4-methyl-5-(2-phosphooxyethyl)-thiazole + 4-amino-2-methyl-5-(diphosphooxymethyl)pyrimidine + H(+) = thiamine phosphate + diphosphate [RHEA:22328]
  2-[(2R,5Z)-2-carboxy-4-methylthiazol-5(2H)-ylidene]ethyl phosphate + 4-amino-2-methyl-5-(diphosphooxymethyl)pyrimidine + 2 H(+) = thiamine phosphate + CO2 + diphosphate [RHEA:47844]

Sub-pathway: thiamine phosphate from thiamine
Step 1 of 1: thiamine kinase (EC 2.7.1.89). Genes: thiK (Rahaq2_2965, H2IU67)
  thiamine + ATP = thiamine phosphate + ADP + H(+) [RHEA:12012]

Sub-pathway: thiamine diphosphate from thiamine phosphate
Step 1 of 1: thiamine-phosphate kinase (EC 2.7.4.16). Genes: thiL (Rahaq2_3453, H2IZK9)
  thiamine phosphate + ATP = thiamine diphosphate + ADP [RHEA:15913]

Not placed at a step:
Member: tRNA uracil 4-sulfurtransferase (EC 2.8.1.4). Genes: thiI (Rahaq2_3447, H2IZK3)
  [ThiI sulfur-carrier protein]-S-sulfanyl-L-cysteine + a uridine in tRNA + 2 reduced [2Fe-2S]-[ferredoxin] + ATP + H(+) = [ThiI sulfur-carrier protein]-L-cysteine + a 4-thiouridine in tRNA + 2 oxidized [2Fe-2S]-[ferredoxin] + AMP + diphosphate [RHEA:24176]
  [ThiS sulfur-carrier protein]-C-terminal Gly-Gly-AMP + S-sulfanyl-L-cysteinyl-[cysteine desulfurase] + AH2 = [ThiS sulfur-carrier protein]-C-terminal-Gly-aminoethanethioate + L-cysteinyl-[cysteine desulfurase] + A + AMP + 2 H(+) [RHEA:43340]
Member: phosphomethylpyrimidine synthase (EC 4.1.99.17). Genes: thiC (Rahaq2_4235, H2IVU2)
  5-amino-1-(5-phospho-beta-D-ribosyl)imidazole + S-adenosyl-L-methionine = 4-amino-2-methyl-5-(phosphooxymethyl)pyrimidine + CO + 5'-deoxyadenosine + formate + L-methionine + 3 H(+) [RHEA:24840]
Member: thiazole synthase (EC 2.8.1.10). Genes: thiG (Rahaq2_4239, H2IVU6)
  [ThiS sulfur-carrier protein]-C-terminal-Gly-aminoethanethioate + 2-iminoacetate + 1-deoxy-D-xylulose 5-phosphate = [ThiS sulfur-carrier protein]-C-terminal Gly-Gly + 2-[(2R,5Z)-2-carboxy-4-methylthiazol-5(2H)-ylidene]ethyl phosphate + 2 H2O + H(+) [RHEA:26297]
Other members. Genes: Rahaq2_1135 (H2IZR7)
